Fatty acid biosynthesis - Neisseria mucosa FDAARGOS_260
KEGG pathway nsi00061
Organism: Neisseria mucosa FDAARGOS_260 (Prokaryotes > Bacteria > Betaproteobacteria > Neisseria)
The steps and any description are KEGG's general ones. This genome's genes are matched to them by orthology.
Class: Metabolism > Lipid metabolism

Fatty acid biosynthesis, elongation (module M00083, complete in this genome):
1) Acetyl-[acyl-carrier protein] + Malonyl-[acyl-carrier protein] => Acetoacetyl-[acp]. Acetyl-[acyl-carrier protein] + Malonyl-[acyl-carrier protein] <=> Acetoacetyl-[acp] + CO2 + Acyl-carrier protein (R04355, EC 2.3.1.179). Catalysed by 3-oxoacyl-[acyl-carrier-protein] synthase II: fabF (A6J88_03925).
2) Acetoacetyl-[acp] <=> (3R)-3-Hydroxybutanoyl-[acyl-carrier protein]. (3R)-3-Hydroxybutanoyl-[acyl-carrier protein] + NADP+ <=> Acetoacetyl-[acp] + NADPH + H+ (R04533, EC 1.1.1.100). Catalysed by 3-oxoacyl-[acyl-carrier protein] reductase: fabG (A6J88_05625).
3) (3R)-3-Hydroxybutanoyl-[acyl-carrier protein] <=> But-2-enoyl-[acyl-carrier protein]. (3R)-3-Hydroxybutanoyl-[acyl-carrier protein] <=> But-2-enoyl-[acyl-carrier protein] + H2O (R04428, EC 4.2.1.59). Catalysed by 3-hydroxyacyl-[acyl-carrier-protein] dehydratase: fabZ (A6J88_02625).
4) But-2-enoyl-[acyl-carrier protein] <=> Butyryl-[acp]. Butyryl-[acp] + NAD+ <=> But-2-enoyl-[acyl-carrier protein] + NADH + H+ (R04429, EC 1.3.1.9). Catalysed by enoyl-[acyl-carrier protein] reductase I: A6J88_02145. Alternatively: Butyryl-[acp] + NADP+ <=> But-2-enoyl-[acyl-carrier protein] + NADPH + H+ (R04430, EC 1.3.1.10). Catalysed by enoyl-[acyl-carrier protein] reductase I: A6J88_02145.
5) Butyryl-[acp] + Malonyl-[acyl-carrier protein] => 3-Oxohexanoyl-[acp]. Butyryl-[acp] + Malonyl-[acyl-carrier protein] <=> 3-Oxohexanoyl-[acp] + CO2 + Acyl-carrier protein (R04952, EC 2.3.1.179). Catalysed by 3-oxoacyl-[acyl-carrier-protein] synthase II: fabF.
6) 3-Oxohexanoyl-[acp] <=> (3R)-3-Hydroxyhexanoyl-[acyl-carrier protein]. (3R)-3-Hydroxyhexanoyl-[acyl-carrier protein] + NADP+ <=> 3-Oxohexanoyl-[acp] + NADPH + H+ (R04953, EC 1.1.1.100). Catalysed by 3-oxoacyl-[acyl-carrier protein] reductase: fabG.
7) (3R)-3-Hydroxyhexanoyl-[acyl-carrier protein] <=> trans-Hex-2-enoyl-[acp]. (3R)-3-Hydroxyhexanoyl-[acyl-carrier protein] <=> trans-Hex-2-enoyl-[acp] + H2O (R04954, EC 4.2.1.59). Catalysed by 3-hydroxyacyl-[acyl-carrier-protein] dehydratase: fabZ.
8) trans-Hex-2-enoyl-[acp] <=> Hexanoyl-[acp]. Hexanoyl-[acp] + NAD+ <=> trans-Hex-2-enoyl-[acp] + NADH + H+ (R04955, EC 1.3.1.9). Catalysed by enoyl-[acyl-carrier protein] reductase I: A6J88_02145. Alternatively: Hexanoyl-[acp] + NADP+ <=> trans-Hex-2-enoyl-[acp] + NADPH + H+ (R04956, EC 1.3.1.10). Catalysed by enoyl-[acyl-carrier protein] reductase I: A6J88_02145.
9) Hexanoyl-[acp] + Malonyl-[acyl-carrier protein] => 3-Oxooctanoyl-[acp]. Hexanoyl-[acp] + Malonyl-[acyl-carrier protein] <=> 3-Oxooctanoyl-[acp] + CO2 + Acyl-carrier protein (R04957, EC 2.3.1.179). Catalysed by 3-oxoacyl-[acyl-carrier-protein] synthase II: fabF.
10) 3-Oxooctanoyl-[acp] <=> (3R)-3-Hydroxyoctanoyl-[acyl-carrier protein]. (3R)-3-Hydroxyoctanoyl-[acyl-carrier protein] + NADP+ <=> 3-Oxooctanoyl-[acp] + NADPH + H+ (R04536, EC 1.1.1.100). Catalysed by 3-oxoacyl-[acyl-carrier protein] reductase: fabG.
11) (3R)-3-Hydroxyoctanoyl-[acyl-carrier protein] <=> trans-Oct-2-enoyl-[acp]. (3R)-3-Hydroxyoctanoyl-[acyl-carrier protein] <=> trans-Oct-2-enoyl-[acp] + H2O (R04537, EC 4.2.1.59). Catalysed by 3-hydroxyacyl-[acyl-carrier-protein] dehydratase: fabZ.
12) trans-Oct-2-enoyl-[acp] <=> Octanoyl-[acp]. Octanoyl-[acp] + NAD+ <=> trans-Oct-2-enoyl-[acp] + NADH + H+ (R04958, EC 1.3.1.9). Catalysed by enoyl-[acyl-carrier protein] reductase I: A6J88_02145. Alternatively: Octanoyl-[acp] + NADP+ <=> trans-Oct-2-enoyl-[acp] + NADPH + H+ (R04959, EC 1.3.1.10). Catalysed by enoyl-[acyl-carrier protein] reductase I: A6J88_02145.
13) Octanoyl-[acp] + Malonyl-[acyl-carrier protein] => 3-Oxodecanoyl-[acp]. Octanoyl-[acp] + Malonyl-[acyl-carrier protein] <=> 3-Oxodecanoyl-[acp] + CO2 + Acyl-carrier protein (R04960, EC 2.3.1.179). Catalysed by 3-oxoacyl-[acyl-carrier-protein] synthase II: fabF.
14) 3-Oxodecanoyl-[acp] <=> (3R)-3-Hydroxydecanoyl-[acyl-carrier protein]. (3R)-3-Hydroxydecanoyl-[acyl-carrier protein] + NADP+ <=> 3-Oxodecanoyl-[acp] + NADPH (R04534, EC 1.1.1.100). Catalysed by 3-oxoacyl-[acyl-carrier protein] reductase: fabG.
15) (3R)-3-Hydroxydecanoyl-[acyl-carrier protein] <=> trans-Dec-2-enoyl-[acp]. (3R)-3-Hydroxydecanoyl-[acyl-carrier protein] <=> trans-Dec-2-enoyl-[acp] + H2O (R04535, EC 4.2.1.59). Catalysed by 3-hydroxyacyl-[acyl-carrier-protein] dehydratase: fabZ.
16) trans-Dec-2-enoyl-[acp] <=> Decanoyl-[acp]. Decanoyl-[acp] + NAD+ <=> trans-Dec-2-enoyl-[acp] + NADH + H+ (R04961, EC 1.3.1.9). Catalysed by enoyl-[acyl-carrier protein] reductase I: A6J88_02145. Alternatively: Decanoyl-[acp] + NADP+ <=> trans-Dec-2-enoyl-[acp] + NADPH + H+ (R04962, EC 1.3.1.10). Catalysed by enoyl-[acyl-carrier protein] reductase I: A6J88_02145.
17) Decanoyl-[acp] + Malonyl-[acyl-carrier protein] => 3-Oxododecanoyl-[acp]. Decanoyl-[acp] + Malonyl-[acyl-carrier protein] <=> 3-Oxododecanoyl-[acp] + CO2 + Acyl-carrier protein (R04963, EC 2.3.1.179). Catalysed by 3-oxoacyl-[acyl-carrier-protein] synthase II: fabF.
18) 3-Oxododecanoyl-[acp] <=> (3R)-3-Hydroxydodecanoyl-[acyl-carrier protein]. (3R)-3-Hydroxydodecanoyl-[acyl-carrier protein] + NADP+ <=> 3-Oxododecanoyl-[acp] + NADPH + H+ (R04964, EC 1.1.1.100). Catalysed by 3-oxoacyl-[acyl-carrier protein] reductase: fabG.
19) (3R)-3-Hydroxydodecanoyl-[acyl-carrier protein] <=> trans-Dodec-2-enoyl-[acp]. (3R)-3-Hydroxydodecanoyl-[acyl-carrier protein] <=> trans-Dodec-2-enoyl-[acp] + H2O (R04965, EC 4.2.1.59). Catalysed by 3-hydroxyacyl-[acyl-carrier-protein] dehydratase: fabZ.
20) trans-Dodec-2-enoyl-[acp] <=> Dodecanoyl-[acyl-carrier protein]. Dodecanoyl-[acyl-carrier protein] + NAD+ <=> trans-Dodec-2-enoyl-[acp] + NADH + H+ (R04724, EC 1.3.1.9). Catalysed by enoyl-[acyl-carrier protein] reductase I: A6J88_02145. Alternatively: Dodecanoyl-[acyl-carrier protein] + NADP+ <=> trans-Dodec-2-enoyl-[acp] + NADPH + H+ (R04725, EC 1.3.1.10). Catalysed by enoyl-[acyl-carrier protein] reductase I: A6J88_02145.
21) Dodecanoyl-[acyl-carrier protein] + Malonyl-[acyl-carrier protein] => 3-Oxotetradecanoyl-[acp]. Dodecanoyl-[acyl-carrier protein] + Malonyl-[acyl-carrier protein] <=> 3-Oxotetradecanoyl-[acp] + CO2 + Acyl-carrier protein (R04726, EC 2.3.1.179). Catalysed by 3-oxoacyl-[acyl-carrier-protein] synthase II: fabF.
22) 3-Oxotetradecanoyl-[acp] <=> (3R)-3-Hydroxytetradecanoyl-[acyl-carrier protein]. (3R)-3-Hydroxytetradecanoyl-[acyl-carrier protein] + NADP+ <=> 3-Oxotetradecanoyl-[acp] + NADPH + H+ (R04566, EC 1.1.1.100). Catalysed by 3-oxoacyl-[acyl-carrier protein] reductase: fabG.
23) (3R)-3-Hydroxytetradecanoyl-[acyl-carrier protein] <=> trans-Tetradec-2-enoyl-[acp]. (3R)-3-Hydroxytetradecanoyl-[acyl-carrier protein] <=> trans-Tetradec-2-enoyl-[acp] + H2O (R04568, EC 4.2.1.59). Catalysed by 3-hydroxyacyl-[acyl-carrier-protein] dehydratase: fabZ.
24) trans-Tetradec-2-enoyl-[acp] <=> Tetradecanoyl-[acp]. Tetradecanoyl-[acp] + NAD+ <=> trans-Tetradec-2-enoyl-[acp] + NADH + H+ (R04966, EC 1.3.1.9). Catalysed by enoyl-[acyl-carrier protein] reductase I: A6J88_02145. Alternatively: Tetradecanoyl-[acp] + NADP+ <=> trans-Tetradec-2-enoyl-[acp] + NADPH + H+ (R04967, EC 1.3.1.10). Catalysed by enoyl-[acyl-carrier protein] reductase I: A6J88_02145.
25) Tetradecanoyl-[acp] + Malonyl-[acyl-carrier protein] => 3-Oxohexadecanoyl-[acp]. Tetradecanoyl-[acp] + Malonyl-[acyl-carrier protein] <=> 3-Oxohexadecanoyl-[acp] + CO2 + Acyl-carrier protein (R04968, EC 2.3.1.179). Catalysed by 3-oxoacyl-[acyl-carrier-protein] synthase II: fabF.
26) 3-Oxohexadecanoyl-[acp] <=> (3R)-3-Hydroxypalmitoyl-[acyl-carrier protein]. (3R)-3-Hydroxypalmitoyl-[acyl-carrier protein] + NADP+ <=> 3-Oxohexadecanoyl-[acp] + NADPH + H+ (R04543, EC 1.1.1.100). Catalysed by 3-oxoacyl-[acyl-carrier protein] reductase: fabG.
27) (3R)-3-Hydroxypalmitoyl-[acyl-carrier protein] <=> trans-Hexadec-2-enoyl-[acp]. (3R)-3-Hydroxypalmitoyl-[acyl-carrier protein] <=> trans-Hexadec-2-enoyl-[acp] + H2O (R04544, EC 4.2.1.59). Catalysed by 3-hydroxyacyl-[acyl-carrier-protein] dehydratase: fabZ.
28) trans-Hexadec-2-enoyl-[acp] <=> Hexadecanoyl-[acp]. Hexadecanoyl-[acp] + NAD+ <=> trans-Hexadec-2-enoyl-[acp] + NADH + H+ (R04969, EC 1.3.1.9). Catalysed by enoyl-[acyl-carrier protein] reductase I: A6J88_02145. Alternatively: Hexadecanoyl-[acp] + NADP+ <=> trans-Hexadec-2-enoyl-[acp] + NADPH + H+ (R04970, EC 1.3.1.10). Catalysed by enoyl-[acyl-carrier protein] reductase I: A6J88_02145.

Fatty acid biosynthesis, initiation (module M00082, complete in this genome):
1) Acetyl-CoA <=> Malonyl-CoA. ATP + Acetyl-CoA + HCO3- <=> ADP + Orthophosphate + Malonyl-CoA (R00742, EC 6.4.1.2). Catalysed by acetyl-CoA carboxylase, biotin carboxylase subunit: accC (A6J88_00895); acetyl-CoA carboxylase carboxyl transferase subunit alpha: A6J88_11385; acetyl-CoA carboxylase carboxyl transferase subunit beta: A6J88_07060; acetyl-CoA carboxylase biotin carboxyl carrier protein: A6J88_00885.
2) Malonyl-CoA => Malonyl-[acyl-carrier protein]. Malonyl-CoA + Acyl-carrier protein <=> CoA + Malonyl-[acyl-carrier protein] (R01626, EC 2.3.1.39). Catalysed by [acyl-carrier-protein] S-malonyltransferase: fabD (A6J88_05580).
3) From the substrate of step 1: Acetyl-CoA => Acetyl-[acyl-carrier protein]. Reaction R01624. No gene is listed for this step.
4) Acetyl-[acyl-carrier protein] + Malonyl-[acyl-carrier protein] => Acetoacetyl-[acp]. Reaction R04355 (fabF), as in step 1 of module M00083.
* Alternative to steps 3-4: Acetyl-CoA + Malonyl-[acyl-carrier protein] => Acetoacetyl-[acp]. Acetyl-CoA + Malonyl-[acyl-carrier protein] <=> Acetoacetyl-[acp] + CoA + CO2 (R10707, EC 2.3.1.180). Catalysed by 3-oxoacyl-[acyl-carrier-protein] synthase III: A6J88_05560.

Further reactions:
* Hexadecanoic acid => Palmitoyl-CoA. ATP + Hexadecanoic acid + CoA <=> AMP + Palmitoyl-CoA + Diphosphate (R01280, EC 6.2.1.3). Catalysed by long-chain-fatty-acid---CoA ligase: A6J88_07175, A6J88_12160.
* Acyl-[acyl-carrier protein] + Malonyl-[acyl-carrier protein] => 3-Oxoacyl-[acyl-carrier protein]. Acyl-[acyl-carrier protein] + Malonyl-[acyl-carrier protein] <=> 3-Oxoacyl-[acyl-carrier protein] + CO2 + Acyl-carrier protein (R02768, EC 2.3.1.179). Catalysed by 3-oxoacyl-[acyl-carrier-protein] synthase II: fabF.
* 3-Oxoacyl-[acyl-carrier protein] <=> (3R)-3-Hydroxyacyl-[acyl-carrier protein]. (3R)-3-Hydroxyacyl-[acyl-carrier protein] + NADP+ <=> 3-Oxoacyl-[acyl-carrier protein] + NADPH + H+ (R02767, EC 1.1.1.100). Catalysed by 3-oxoacyl-[acyl-carrier protein] reductase: fabG.
* (3R)-3-Hydroxyacyl-[acyl-carrier protein] <=> trans-2,3-Dehydroacyl-[acyl-carrier protein]. (3R)-3-Hydroxyacyl-[acyl-carrier protein] <=> trans-2,3-Dehydroacyl-[acyl-carrier protein] + H2O (R10208, EC 4.2.1.59). Catalysed by 3-hydroxyacyl-[acyl-carrier-protein] dehydratase: fabZ.
* trans-2,3-Dehydroacyl-[acyl-carrier protein] <=> Acyl-[acyl-carrier protein]. Acyl-[acyl-carrier protein] + NAD+ <=> trans-2,3-Dehydroacyl-[acyl-carrier protein] + NADH + H+ (R01403, EC 1.3.1.9). Catalysed by enoyl-[acyl-carrier protein] reductase I: A6J88_02145.
* trans-2,3-Dehydroacyl-[acyl-carrier protein] <=> Acyl-[acyl-carrier protein]. Acyl-[acyl-carrier protein] + NADP+ <=> trans-2,3-Dehydroacyl-[acyl-carrier protein] + NADPH + H+ (R01404, EC 1.3.1.10). Catalysed by enoyl-[acyl-carrier protein] reductase I: A6J88_02145.
* Hexadecanoyl-[acp] + Malonyl-[acyl-carrier protein] => 3-Oxostearoyl-[acp]. Hexadecanoyl-[acp] + Malonyl-[acyl-carrier protein] <=> 3-Oxostearoyl-[acp] + Acyl-carrier protein + CO2 (R07762, EC 2.3.1.179). Catalysed by 3-oxoacyl-[acyl-carrier-protein] synthase II: fabF.
* 3-Oxostearoyl-[acp] <=> (3R)-3-Hydroxyoctadecanoyl-[acyl-carrier protein]. 3-Oxostearoyl-[acp] + NADPH + H+ <=> (3R)-3-Hydroxyoctadecanoyl-[acyl-carrier protein] + NADP+ (R07763, EC 1.1.1.100). Catalysed by 3-oxoacyl-[acyl-carrier protein] reductase: fabG.
* (3R)-3-Hydroxyoctadecanoyl-[acyl-carrier protein] <=> (2E)-Octadecenoyl-[acp]. (3R)-3-Hydroxyoctadecanoyl-[acyl-carrier protein] <=> (2E)-Octadecenoyl-[acp] + H2O (R07764, EC 2.3.1.-, 4.2.1.-). Catalysed by 3-hydroxyacyl-[acyl-carrier-protein] dehydratase: fabZ.
* (2E)-Octadecenoyl-[acp] <=> Octadecanoyl-[acyl-carrier protein]. (2E)-Octadecenoyl-[acp] + NADH + H+ <=> Octadecanoyl-[acyl-carrier protein] + NAD+ (R07765, EC 1.3.1.9). Catalysed by enoyl-[acyl-carrier protein] reductase I: A6J88_02145.
* Long-chain fatty acid => Long-chain acyl-CoA. ATP + Long-chain fatty acid + CoA <=> AMP + Diphosphate + Long-chain acyl-CoA (R00390, EC 6.2.1.3). Catalysed by long-chain-fatty-acid---CoA ligase: A6J88_07175, A6J88_12160.

Compounds on the reference map, across all species:
Acetyl-CoA; Malonyl-CoA; Palmitoyl-CoA; Acyl-[acyl-carrier protein]; Acyl-carrier protein; Hexadecanoic acid; Malonate; Long-chain fatty acid; 3-Oxoacyl-[acyl-carrier protein]; trans-2,3-Dehydroacyl-[acyl-carrier protein]; (9Z)-Octadecenoic acid; Oleoyl-[acyl-carrier protein]; Malonyl-[acyl-carrier protein]; (3R)-3-Hydroxyacyl-[acyl-carrier protein]; Octadecanoic acid; Decanoic acid; Dodecanoic acid; Long-chain acyl-CoA; Acetyl-[acyl-carrier protein]; Octadecanoyl-[acyl-carrier protein]; cis-Dec-3-enoyl-[acp]; But-2-enoyl-[acyl-carrier protein]; (3R)-3-Hydroxybutanoyl-[acyl-carrier protein]; (3R)-3-Hydroxydecanoyl-[acyl-carrier protein]; (3R)-3-Hydroxyoctanoyl-[acyl-carrier protein]; (3R)-3-Hydroxypalmitoyl-[acyl-carrier protein]; (3R)-3-Hydroxytetradecanoyl-[acyl-carrier protein]; Dodecanoyl-[acyl-carrier protein]; Acetoacetyl-[acp]; Butyryl-[acp]; 3-Oxohexanoyl-[acp]; (3R)-3-Hydroxyhexanoyl-[acyl-carrier protein]; trans-Hex-2-enoyl-[acp]; Hexanoyl-[acp]; 3-Oxooctanoyl-[acp]; trans-Oct-2-enoyl-[acp]; Octanoyl-[acp]; 3-Oxodecanoyl-[acp]; trans-Dec-2-enoyl-[acp]; Decanoyl-[acp]; 3-Oxododecanoyl-[acp]; (3R)-3-Hydroxydodecanoyl-[acyl-carrier protein]; trans-Dodec-2-enoyl-[acp]; 3-Oxotetradecanoyl-[acp]; trans-Tetradec-2-enoyl-[acp]; Tetradecanoyl-[acp]; 3-Oxohexadecanoyl-[acp]; trans-Hexadec-2-enoyl-[acp]; Hexadecanoyl-[acp]; Octanoic acid; Tetradecanoic acid; (9Z)-Hexadecenoic acid; 3-Oxostearoyl-[acp]; (3R)-3-Hydroxyoctadecanoyl-[acyl-carrier protein]; (2E)-Octadecenoyl-[acp]; Hexadecenoyl-[acyl-carrier protein]; Long-chain acyl-[acyl-carrier protein]; n-7 Unsaturated acyl-[acyl-carrier protein]

Modules complete in this genome:
* beta-Oxidation, acyl-CoA synthesis (M00086)
* Fatty acid biosynthesis, initiation (M00082)
* Fatty acid biosynthesis, elongation (M00083)

Related pathways:
* Citrate cycle (TCA cycle); Fatty acid degradation; Mycolic acid biosynthesis; beta-Alanine metabolism; Glycerolipid metabolism; Glycerophospholipid metabolism; Pyruvate metabolism; Lipoic acid metabolism
